Protein lipoylation via endogenous pathway in Rubritalea profundi

Class: Protein modification. Proteins placed by automatic annotation (unreviewed entries).

Sub-pathway: protein N(6)-(lipoyl)lysine from octanoyl-[acyl-carrier-protein]
Step 1 of 2: lipoyl(octanoyl) transferase (EC 2.3.1.181). Genes: lipB (BSZ32_04800, A0A2S7U0G2)
  octanoyl-[ACP] + L-lysyl-[protein] = N(6)-octanoyl-L-lysyl-[protein] + holo-[ACP] + H(+) [RHEA:17665]
Step 2 of 2: lipoyl synthase (EC 2.8.1.8). Genes: lipA (BSZ32_05590, A0A2S7U5H8)
  [[Fe-S] cluster scaffold protein carrying a second [4Fe-4S](2+) cluster] + N(6)-octanoyl-L-lysyl-[protein] + 2 oxidized [2Fe-2S]-[ferredoxin] + 2 S-adenosyl-L-methionine + 4 H(+) = [[Fe-S] cluster scaffold protein] + N(6)-[(R)-dihydrolipoyl]-L-lysyl-[protein] + 4 Fe(3+) + 2 hydrogen sulfide + 2 5'-deoxyadenosine + 2 L-methionine + 2 reduced [2Fe-2S]-[ferredoxin] [RHEA:16585]
